One subsystem of EMBL GEMs Nocardia jiangxiensis NBRC 101359, a genome-scale metabolic model of Nocardia jiangxiensis NBRC 101359: 3 reactions and 2 genes.
The model file names no subsystems; reactions are grouped by the subsystem or pathway that their identifiers have in BiGG, VMH, KEGG or MetaCyc, so a group may be only a fragment of its pathway.

1. B-ketoacyl synthetase (octadecanoate), EC 2.3.1.41
   Acetyl-CoA + 23 H+ + 8 Malonyl-CoA + 16 NADPH -> 8 CO2 + 9 CoA + 7 H2O + 16 NADP+ + Octadecanoate (n-C18:0)  (cytosol)
   Genes: WP_040832616.1 and WP_085997644.1

2. B-ketoacyl synthetase (n-C18:1)
   Acetyl-CoA + 22 H+ + 8 Malonyl-CoA + 15 NADPH -> 8 CO2 + 9 CoA + 7 H2O + 15 NADP+ + Octadecenoate (n-C18:1)  (cytosol)
   Genes: WP_040832616.1 and WP_085997644.1

3. B-ketoacyl synthetase (n-C16:1)
   Acetyl-CoA + 19 H+ + 7 Malonyl-CoA + 13 NADPH -> 7 CO2 + 8 CoA + 6 H2O + Hexadecenoate (n-C16:1) + 13 NADP+  (cytosol)
   Genes: WP_040832616.1 and WP_085997644.1

Genes: WP_040832616.1, WP_085997644.1

Subsystem: Fatty acid synthesis